EMBL GEMs Clostridium paradoxum JW YL 7 DSM 7308: Transport, extracellular
Organism: Clostridium paradoxum JW YL 7 DSM 7308
29 reactions and 16 genes.
The model file names no subsystems; reactions are grouped by the subsystem or pathway that their identifiers have in BiGG, VMH, KEGG or MetaCyc, so a group may be only a fragment of its pathway.

1. Acetoacetate transport via proton symport (ACACt2)
   Acetoacetate [extracellular space] + H+ [extracellular space] <-> Acetoacetate [cytosol] + H+ [cytosol]

2. Acetaldehyde reversible transport (ACALDt)
   Acetaldehyde [extracellular space] <-> Acetaldehyde [cytosol]
   Genes: none (spontaneous)

3. Acetate reversible transport via proton symport (ACt2r)
   Acetate [extracellular space] + H+ [extracellular space] <-> Acetate [cytosol] + H+ [cytosol]

4. L alanine reversible transport via proton symport (ALAt2r)
   L-Alanine [extracellular space] + H+ [extracellular space] <-> L-Alanine [cytosol] + H+ [cytosol]
   Genes: WP_066068117.1 or WP_066071881.1

5. Alanine-Sodium symporter (ALAt4)
   L-Alanine [extracellular space] + Sodium [extracellular space] -> L-Alanine [cytosol] + Sodium [cytosol]
   Genes: WP_066068117.1

6. Lysine/Cadaverine antiporter (CADVt)
   1,5-Diaminopentane [cytosol] + H+ [extracellular space] + L-Lysine [extracellular space] -> H+ [cytosol] + L-Lysine [cytosol] + 1,5-Diaminopentane [extracellular space]

7. LYStiDF (LYSt5r)
   L-Lysine [extracellular space] <-> L-Lysine [cytosol]

8. CO2 transporter via diffusion (CO2t)
   CO2 [extracellular space] <-> CO2 [cytosol]
   Genes: none (spontaneous)

9. Deoxycytidine transport in via proton symport (DCYTt2)
   Deoxycytidine [extracellular space] + H+ [extracellular space] -> Deoxycytidine [cytosol] + H+ [cytosol]
   Genes: WP_066067440.1

10. Deoxyribose transport via ABC system (DRIBabc)
   ATP [cytosol] + H2O [cytosol] + Deoxyribose [extracellular space] -> ADP [cytosol] + H+ [cytosol] + Phosphate [cytosol] + Deoxyribose [cytosol]
   Genes: WP_066068264.1 and WP_066069350.1 and WP_066069356.1 and WP_066069359.1

11. Glyceraldehyde facilitated diffusion (GLYALDt)
   D-Glyceraldehyde [extracellular space] <-> D-Glyceraldehyde [cytosol]

12. Glycolate transport via proton symport, reversible (GLYCLTt2r)
   Glycolate [extracellular space] + H+ [extracellular space] <-> Glycolate [cytosol] + H+ [cytosol]

13. Guanine reversible transport via proton symport (GUAt2r)
   Guanine [extracellular space] + H+ [extracellular space] -> Guanine [cytosol] + H+ [cytosol]
   Genes: WP_066072266.1

14. H2O transport via diffusion (H2Ot)
   H2O [extracellular space] <-> H2O [cytosol]
   Genes: none (spontaneous)

15. H2St
   Hydrogen sulfide [extracellular space] <-> Hydrogen sulfide [cytosol]
   Genes: none (spontaneous)

16. Hypoxanthine reversible transport via proton symport (HXANt2r)
   H+ [extracellular space] + Hypoxanthine [extracellular space] -> H+ [cytosol] + Hypoxanthine [cytosol]
   Genes: WP_066072266.1

17. Indole transport via proton symport, reversible (INDOLEt2r)
   H+ [extracellular space] + Indole [extracellular space] <-> H+ [cytosol] + Indole [cytosol]

18. Potassium reversible transport  via proton symport (Kt2r)
   H+ [extracellular space] + Potassium [extracellular space] -> H+ [cytosol] + Potassium [cytosol]
   Genes: WP_066068334.1 or WP_066069297.1 or (WP_066068331.1 and WP_066068334.1)

19. Sodium proton antiporter  HNA is 11 (NAt3_1)
   Sodium [cytosol] + H+ [extracellular space] -> H+ [cytosol] + Sodium [extracellular space]
   Genes: WP_066070780.1 or WP_066072232.1

20. Ammonia reversible transport (NH4t)
   Ammonium [extracellular space] <-> Ammonium [cytosol]
   Genes: none (spontaneous)

21. NO transport (diffusion) (NOt)
   Nitric oxide [extracellular space] <-> Nitric oxide [cytosol]

22. O2 transport  diffusion (O2t)
   O2 [extracellular space] <-> O2 [cytosol]
   Genes: none (spontaneous)

23. Pantothenate sodium symporter (PNTOt4)
   Sodium [extracellular space] + (R)-Pantothenate [extracellular space] <-> Sodium [cytosol] + (R)-Pantothenate [cytosol]

24. Putrescine/ornithine antiporter (PTRCORNt7)
   Ornithine [cytosol] + Putrescine [extracellular space] <-> Putrescine [cytosol] + Ornithine [extracellular space]
   Genes: WP_066071076.1

25. SO4t4 2 (SO4t4_2)
   2 Sodium [extracellular space] + Sulfate [extracellular space] -> 2 Sodium [cytosol] + Sulfate [cytosol]
   Genes: WP_066071105.1

26. Spermidine transport out via proton antiport (SPMDt3)
   Spermidine [cytosol] + H+ [extracellular space] -> H+ [cytosol] + Spermidine [extracellular space]

27. Succinate transport via proton symport (SUCCt2r)
   H+ [extracellular space] + Succinate [extracellular space] <-> H+ [cytosol] + Succinate [cytosol]

28. Uracil transport via facilated diffusion (URAt)
   Uracil [extracellular space] <-> Uracil [cytosol]
   Genes: WP_066069036.1

29. Uridine transport in via proton symport (URIt2)
   H+ [extracellular space] + Uridine [extracellular space] -> H+ [cytosol] + Uridine [cytosol]
   Genes: WP_066067440.1